Pathway: Homologous recombination - Planctopirus ephydatiae
KEGG pathway peh03440
Organism: Planctopirus ephydatiae (Prokaryotes > Bacteria > Planctomycetota > Planctopirus)
Genes are placed on KEGG's reference pathway by orthology. The organism may not use every step.
Class: Genetic Information Processing > Replication and repair

## Genes
  recJ (Spb1_14580): Single-stranded-DNA-specific exonuclease RecJ [K07462; EC 3.1.-.-]
  ssb (Spb1_33950): Single-stranded DNA-binding protein [K03111]
  recO (Spb1_15100): DNA repair protein RecO [K03584]
  recR (Spb1_14770): Recombination protein RecR [K06187]
  recA (Spb1_33230): Protein RecA [K03553]
  polA (Spb1_37610): DNA polymerase I [K02335; EC 2.7.7.7]
  ruvA (Spb1_32330): Holliday junction ATP-dependent DNA helicase RuvA [K03550]
  ruvB_2 (Spb1_22480): Holliday junction ATP-dependent DNA helicase RuvB [K03551; EC 5.6.2.4]
  ruvB_3 (Spb1_32140): Holliday junction ATP-dependent DNA helicase RuvB [K03551; EC 5.6.2.4]
  ruvC (Spb1_32310): Crossover junction endodeoxyribonuclease RuvC [K01159; EC 3.1.21.10]
  recG (Spb1_15220): ATP-dependent DNA helicase RecG [K03655; EC 5.6.2.4]
  Spb1_39470: Divergent AAA domain protein [K03655; EC 5.6.2.4]
  dnaE (Spb1_19240): DNA polymerase III subunit alpha [K02337; EC 2.7.7.7]
  dnaN (Spb1_07560): DNA polymerase III subunit beta [K02338; EC 2.7.7.7]
  dnaX_1 (Spb1_14750): DNA polymerase III subunit tau [K02343; EC 2.7.7.7]
  Spb1_04410: DNA polymerase III subunit delta [K02340; EC 2.7.7.7]
  dnaX_2 (Spb1_20060): DNA polymerase III subunit tau [K02341; EC 2.7.7.7]
  priA (Spb1_20720): Primosomal protein N' [K04066; EC 5.6.2.4]
